Coenzyme A biosynthesis in Mucilaginibacter limnophilus

Class: Cofactor biosynthesis. Proteins placed by automatic annotation (unreviewed entries).

Sub-pathway: CoA from (R)-pantothenate
Step 1 of 5: pantothenate kinase (EC 2.7.1.33). Genes: coaX (EOD41_07960, A0A3S2Y4K0)
  (R)-pantothenate + ATP = (R)-4'-phosphopantothenate + ADP + H(+) [RHEA:16373]
Step 3 of 5: phosphopantothenoylcysteine decarboxylase (EC 4.1.1.36); phosphopantothenate--cysteine ligase (CTP) (EC 6.3.2.5). Genes: coaBC (EOD41_16065, A0A3S2Y1E2)
  N-[(R)-4-phosphopantothenoyl]-L-cysteine + H(+) = (R)-4'-phosphopantetheine + CO2 [RHEA:16793]
  (R)-4'-phosphopantothenate + L-cysteine + CTP = N-[(R)-4-phosphopantothenoyl]-L-cysteine + CMP + diphosphate + H(+) [RHEA:19397]
Step 4 of 5: pantetheine-phosphate adenylyltransferase (EC 2.7.7.3). Genes: coaD (EOD41_02200, A0A3S2Y3N1)
  (R)-4'-phosphopantetheine + ATP + H(+) = 3'-dephospho-CoA + diphosphate [RHEA:19801]
Step 5 of 5: dephospho-CoA kinase (EC 2.7.1.24). Genes: coaE (EOD41_20380, A0A437MFM9)
  3'-dephospho-CoA + ATP = ADP + CoA + H(+) [RHEA:18245]
